A KEGG organism pathway
Organism: Heyndrickxia vini (Prokaryotes > Bacteria > Bacilli > Heyndrickxia)
Projected from a reference pathway through KEGG orthologs, so not all of it need apply to this organism.
Only part of this genome's gene assignments is listed here.

Reaction sequence 1
(1) L-Serine => O-Acetyl-L-serine. L-Serine + Acetyl-CoA <=> O-Acetyl-L-serine + CoA (R00586, EC 2.3.1.30). Catalysed by serine O-acetyltransferase: cysE (I5776_00565).
(2) O-Acetyl-L-serine + Hydrogen sulfide => L-Cysteine. O-Acetyl-L-serine + Hydrogen sulfide <=> L-Cysteine + Acetate (R00897, EC 2.5.1.47). Catalysed by cysteine synthase: cysK (I5776_00410).

Further reactions
* 3'-Phosphoadenylyl sulfate => Adenylyl sulfate. 3'-Phosphoadenylyl sulfate + H2O <=> Adenylyl sulfate + Orthophosphate (R00508, EC 3.1.3.7). Catalysed by bifunctional oligoribonuclease and PAP phosphatase NrnA: I5776_06895.
* L-Homocysteine => Hydrogen sulfide. L-Homocysteine + H2O <=> Hydrogen sulfide + Ammonia + 2-Oxobutanoate (R01283, EC 4.4.1.2). Catalysed by cystathionine gamma-lyase / homocysteine desulfhydrase: I5776_17570.
* Thiosulfate => Sulfite. Thiosulfate + Cyanide ion <=> Sulfite + Thiocyanate (R01931, EC 2.8.1.1). Catalysed by thiosulfate/3-mercaptopyruvate sulfurtransferase: I5776_09420.
* L-Homoserine => O-Succinyl-L-homoserine. Succinyl-CoA + L-Homoserine <=> CoA + O-Succinyl-L-homoserine (R01777, EC 2.3.1.46). Catalysed by homoserine O-acetyltransferase/O-succinyltransferase: I5776_03335; homoserine O-succinyltransferase/O-acetyltransferase: metA (I5776_18220).
* Alkanesulfonate => Sulfite. Alkanesulfonate + Reduced FMN + Oxygen <=> Aldehyde + FMN + Sulfite + H2O (R07210, EC 1.14.14.5). Catalysed by FMN reductase: ssuE (I5776_11760).
* Methanesulfonic acid => Sulfite. Methanesulfonic acid + Reduced FMN + Oxygen <=> FMN + Sulfite + H2O + Formaldehyde (R10206, EC 1.14.14.34, 1.14.14.5). Catalysed by FMN reductase: ssuE.

Other genes on the map
* ssuC (I5776_13915): aliphatic sulfonate ABC transporter permease SsuC [K15554]
* I5776_13920: ATP-binding cassette domain-containing protein [K15555; EC 7.6.2.14]
* I5776_17960: ABC transporter ATP-binding protein [K15555; EC 7.6.2.14]

Name of this pathway: Sulfur metabolism - Heyndrickxia vini
KEGG pathway bvj00920
Class: Metabolism > Energy metabolism

Modules complete in this genome
* Cysteine biosynthesis, serine => cysteine (M00021)
